Organism: Sorghum bicolor
Source: MapMan bin assignment (PLAZA 5.0)

Genes assigned to this bin (1):
- LOC110430685 (chlorophyll a-b binding protein 8, chloroplastic)

MapMan bin: Photosynthesis > photophosphorylation > photosystem I > LHC-I complex > component LHCa3
Identifier: 1.1.4.1.3
Parent bin: Photosynthesis > photophosphorylation > photosystem I > LHC-I complex
